Organism: Nocardioides currus. Proteins placed by automatic annotation (unreviewed entries).

Other members. Genes: pgsA (C7S10_20800, A0A2R7YRY4), C7S10_19670 (A0A2R7YS89)

Pathway: phospholipid metabolism (lipid metabolism) in Nocardioides currus.
